phosphatidylcholine biosynthesis III

Organism: Zea mays Ms71
Source: MaizeGDB_E2P2_Ms71 E2P2 pathway table (computationally predicted pathway/genome database)

Reactions in order:
1. S-adenosyl-L-methionine + O-phosphoethanolamine => H+ + S-adenosyl-L-homocysteine + N-methylethanolamine phosphate (EC 2.1.1.103; 2.1.1.103-RXN)
   enzyme: phosphoethanolamine N-methyltransferase, encoded by Zm00035ab047300, Zm00035ab111990, Zm00035ab152570, Zm00035ab153730, Zm00035ab160970, Zm00035ab229040, Zm00035ab230860, Zm00035ab305940, Zm00035ab354400, Zm00035ab359380, Zm00035ab362530, Zm00035ab374480, Zm00035ab381360
2. H+ + N-methylethanolamine phosphate + CTP => CDP-N-methylethanolamine + diphosphate (EC 2.7.7.57; 2.7.7.57-RXN)
   no enzyme is linked to this step in the database
3. CDP-N-methylethanolamine + a 1,2-diacyl-sn-glycerol => a phosphatidyl-N-methylethanolamine + CMP + H+ (EC 2.7.8; RXN4FS-1)
   no enzyme is linked to this step in the database
4. S-adenosyl-L-methionine + a phosphatidyl-N-methylethanolamine => a phosphatidyl-N-dimethylethanolamine + H+ + S-adenosyl-L-homocysteine (EC 2.1.1.71; 2.1.1.71-RXN)
   enzyme: phosphatidyl-N-methylethanolamine N-methyltransferase, encoded by Zm00035ab190140
5. S-adenosyl-L-methionine + a phosphatidyl-N-dimethylethanolamine => a phosphatidylcholine + S-adenosyl-L-homocysteine + H+ (EC 2.1.1.71; RXN4FS-2)
   enzyme: phosphatidyl-N-methylethanolamine N-methyltransferase, encoded by Zm00035ab190140

Genes (14): Zm00035ab047300, Zm00035ab111990, Zm00035ab152570, Zm00035ab153730, Zm00035ab160970, Zm00035ab229040, Zm00035ab230860, Zm00035ab305940, Zm00035ab354400, Zm00035ab359380, Zm00035ab362530, Zm00035ab374480, Zm00035ab381360, Zm00035ab190140

Identifier: PWY4FS-3
Pathway class: Phosphatidylcholine Biosynthesis
Evidence in the reference record: experimental
References: PMID 16666464, 16666397, 7998981

Summary (from the reference record of this pathway):
Phosphatidylcholine is one of the major constituents of membrane phospholipids (see superpathway of phospholipid biosynthesis II (plants)). The phosphatidylcholine biosynthetic pathways vary among different organisms. There are at least four alternative routes have been reported in plants. Two additional routes were reported in animals[PMID 438165] and bacteria[PMID 10858449]. 1) The Kennedy pathway (phosphatidylcholine biosynthesis I) depends on choline kinase and on the availability of choline. 2) The second pathway (phosphatidylcholine biosynthesis II) depends on three consecutive N-methylation steps that are carried out on phospho-bases, phosphoethanolamine, phospho-N-methylethanolamine, and phospho-N-dimethylethanolamine. 3) The third pathway (depicted here) depends on an initial N-methylation with phospho-base phosphoethanolamine, and followed by two downstream N-methylations on phosphatidyl-bases, phosphatidyl-N-methylethanolamine and phosphatidyl-N-dimethylethanolamine. In plants, phosphatidyl-N-methylethanolamine is believed to be derived from CDP-methylethanolamine, whereas in animals, it is a direct methylation product from phosphatidylethanolamine[PMID 438165]. 4) The forth pathway (phosphatidylcholine biosynthesis IV) depends on two N-methylations with phospho-base phosphoethanolamine and phospho-N-methylethanolamine, followed by a downstream N-methylation on phosphatidyl-base phosphatidyl-N-dimethylethanolamine. Radio tracer experiments with crude cell extracts suggested such a pathway in soybean and carrot [PMID 16666464].
